Organism: Melaminivora alkalimesophila. Proteins placed by automatic annotation (unreviewed entries).

Member: 4-hydroxybenzoate polyprenyltransferase (EC 2.5.1.39). Genes: ubiA (DFR36_10684, A0A317R9D7)
  all-trans-octaprenyl diphosphate + 4-hydroxybenzoate = 4-hydroxy-3-(all-trans-octaprenyl)benzoate + diphosphate [RHEA:27782]
Member: 2-methoxy-6-polyprenyl-1,4-benzoquinol methylase (EC 2.1.1.201); demethylmenaquinone methyltransferase (EC 2.1.1.163). Genes: ubiE (DFR36_101137, A0A317RFN7)
  a 2-methoxy-6-(all-trans-polyprenyl)benzene-1,4-diol + S-adenosyl-L-methionine = a 5-methoxy-2-methyl-3-(all-trans-polyprenyl)benzene-1,4-diol + S-adenosyl-L-homocysteine + H(+) [RHEA:28286]
  a 2-demethylmenaquinol + S-adenosyl-L-methionine = a menaquinol + S-adenosyl-L-homocysteine + H(+) [RHEA:42640]
Member: 3-demethylubiquinol 3-O-methyltransferase (EC 2.1.1.64); 2-polyprenyl-6-hydroxyphenol methylase (EC 2.1.1.222). Genes: ubiG (DFR36_1108, A0A317RA08)
  a 3-demethylubiquinol + S-adenosyl-L-methionine = a ubiquinol + S-adenosyl-L-homocysteine + H(+) [RHEA:44380]
  a 3-(all-trans-polyprenyl)benzene-1,2-diol + S-adenosyl-L-methionine = a 2-methoxy-6-(all-trans-polyprenyl)phenol + S-adenosyl-L-homocysteine + H(+) [RHEA:31411]
Other members. Genes: ubiU (DFR36_105147, A0A317RA24), DFR36_103243 (A0A317RC88), ubiV (DFR36_105148, A0A317RCD5), ubiT (DFR36_105149, A0A317RCU7), ubiB (DFR36_101140, A0A317RHR9)

Pathway: ubiquinone biosynthesis (cofactor biosynthesis) in Melaminivora alkalimesophila.
